AMP biosynthesis via de novo pathway in Acidovorax delafieldii 2AN

Class: Purine metabolism. Proteins placed by automatic annotation (unreviewed entries).

Sub-pathway: AMP from IMP
Step 1 of 2: adenylosuccinate synthase (EC 6.3.4.4). Genes: purA (AcdelDRAFT_1758, C5T4C8), purA (AcdelDRAFT_1759, C5T4C9)
  IMP + L-aspartate + GTP = N(6)-(1,2-dicarboxyethyl)-AMP + GDP + phosphate + 2 H(+) [RHEA:15753]
Step 2 of 2: adenylosuccinate lyase (EC 4.3.2.2). Genes: AcdelDRAFT_1641 (C5T411)
  N(6)-(1,2-dicarboxyethyl)-AMP = fumarate + AMP [RHEA:16853]
  (2S)-2-[5-amino-1-(5-phospho-beta-D-ribosyl)imidazole-4-carboxamido]succinate = 5-amino-1-(5-phospho-beta-D-ribosyl)imidazole-4-carboxamide + fumarate [RHEA:23920]
